# Ext2
Organism: Rattus norvegicus (translated from human by orthology)
Evidence: text mining, prediction, high-throughput screens or automatic expansion of pathway diagrams; not curated as such by hand
Identifier: A0A0G2KAH7

Text-mined or predicted regulation:
1. Transcription factors without a cited paper, each regulates transcription of Ext2: A0A8I5ZMQ8 [ENCODE-proximal, PAZAR, ReMap, DoRothEA confidence B]; A6K0R2, Satb1 [ReMap, DoRothEA confidence D]; E2f2 [RegNetwork, TRED, DoRothEA confidence D]; Egr1, Esr1, Ets1, Foxa1, Hnf4a, Spi1, Tfap2c [PAZAR, DoRothEA confidence D]; Gata2 [HOCOMOCO, PAZAR, DoRothEA confidence C]; Gata3 [JASPAR, PAZAR, DoRothEA confidence C]